Photosynthesis > photophosphorylation > cytochrome b6/f complex > assembly
Manihot esculenta, MapMan bin assignment (MapMan store resource 540)

Identifier: 1.1.2.9
Parent bin: Photosynthesis > photophosphorylation > cytochrome b6/f complex
Child terms with annotated genes: Photosynthesis > photophosphorylation > cytochrome b6/f complex > assembly > CCB cytochrome b6 maturation system (system IV) (5); Photosynthesis > photophosphorylation > cytochrome b6/f complex > assembly > CCS cytochrome f/c6 maturation system (system II) (4); Photosynthesis > photophosphorylation > cytochrome b6/f complex > assembly > assembly factor (HCF153) (1); Photosynthesis > photophosphorylation > cytochrome b6/f complex > assembly > assembly factor (HCF222) (1); Photosynthesis > photophosphorylation > cytochrome b6/f complex > assembly > assembly factor (HCF164) (1); Photosynthesis > photophosphorylation > cytochrome b6/f complex > assembly > assembly factor (DAC) (1)

Photosynthesis > photophosphorylation > cytochrome b6/f complex > assembly > CCB cytochrome b6 maturation system (system IV) (5):
LOC110615973, LOC110618088, LOC110623857, LOC110626438, manes.07g111600

Photosynthesis > photophosphorylation > cytochrome b6/f complex > assembly > CCS cytochrome f/c6 maturation system (system II) (4):
- ccsA (cytochrome c biogenesis protein)
- LOC110602416 (cytochrome c biogenesis protein CCS1, chloroplastic)
- manes.07g086000
- LOC110610383 (cytochrome c-type biogenesis ccda-like chloroplastic protein)

Photosynthesis > photophosphorylation > cytochrome b6/f complex > assembly > assembly factor (HCF153) (1):
LOC110626638

Photosynthesis > photophosphorylation > cytochrome b6/f complex > assembly > assembly factor (HCF222) (1):
- LOC110608486 (uncharacterized LOC110608486)

Photosynthesis > photophosphorylation > cytochrome b6/f complex > assembly > assembly factor (HCF164) (1):
LOC110627432

Photosynthesis > photophosphorylation > cytochrome b6/f complex > assembly > assembly factor (DAC) (1):
- LOC110618106 (uncharacterized LOC110618106)
